L-methionine biosynthesis via de novo pathway in Myroides phaeus

Class: Amino-acid biosynthesis. Proteins placed by automatic annotation (unreviewed entries).

Sub-pathway: L-homoserine from L-aspartate
Step 1 of 3: aspartate kinase (EC 2.7.2.4). Genes: SAMN05421818_109109 (A0A1G8E7G4), SAMN05421818_13111 (A0A1G8GQT9)
  L-aspartate + ATP = 4-phospho-L-aspartate + ADP [RHEA:23776]
Step 1 of 3: aspartate kinase (EC 2.7.2.4); homoserine dehydrogenase (EC 1.1.1.3). Genes: SAMN05421818_10912 (A0A1G8E1N3), SAMN05421818_11054 (A0A1G8EDP6)
  L-aspartate + ATP = 4-phospho-L-aspartate + ADP [RHEA:23776]
  L-homoserine + NAD(+) = L-aspartate 4-semialdehyde + NADH + H(+) [RHEA:15757]
  L-homoserine + NADP(+) = L-aspartate 4-semialdehyde + NADPH + H(+) [RHEA:15761]
Step 2 of 3: aspartate-semialdehyde dehydrogenase (EC 1.2.1.11). Genes: asd (SAMN05421818_10946, A0A1G8E3U5)
  L-aspartate 4-semialdehyde + phosphate + NADP(+) = 4-phospho-L-aspartate + NADPH + H(+) [RHEA:24284]

Sub-pathway: L-methionine from L-homocysteine (MetH route)
Step 1 of 1: methionine synthase (EC 2.1.1.13). Genes: SAMN05421818_10914 (A0A1G8E2C3)
  (6S)-5-methyl-5,6,7,8-tetrahydrofolate + L-homocysteine = (6S)-5,6,7,8-tetrahydrofolate + L-methionine [RHEA:11172]
